MapMan bin: Protein modification > glycosylation > N-linked glycosylation > dolichol-phosphate-linked oligosaccharide precursor assembly > alpha-1,6 mannosyltransferase (ALG12)
Species: Beta vulgaris
Database: MapMan bin assignment (PLAZA 5.0)
Identifier: 18.1.1.4.6
Parent bin: Protein modification > glycosylation > N-linked glycosylation > dolichol-phosphate-linked oligosaccharide precursor assembly

Genes assigned to this bin (1):
- EL10Ac1g00745
